Dioxin degradation - Salinispora tropica
KEGG pathway stp00621
Organism: Salinispora tropica (Prokaryotes > Bacteria > Actinomycetota > Salinispora)
Derived from the reference map by orthology, which does not show that the pathway is active here.
Class: Metabolism > Xenobiotics biodegradation and metabolism

Dioxins and dioxin-like compounds, including PCDDs, PCDFs and PCBs, are persistent organic pollutants (POPs) that are resistant to environmental degradation. However, POPs can be degraded by certain microorganisms with acquisition of a novel set of enzymes, such as biphenyl degradation by Paraburkholderia xenovorans LB400 involving four novel enzymes encoded in operon-like structures. DDT, another POP, and carbazol are also known to be degraded in similar pathways.

Reactions
2-Hydroxy-2,4-pentadienoate => 4-Hydroxy-2-oxopentanoate. 2-Hydroxy-2,4-pentadienoate + H2O <=> 4-Hydroxy-2-oxopentanoate (R02601, EC 4.2.1.80). Catalysed by 2-keto-4-pentenoate hydratase: Strop_3527.
4-Hydroxy-2-oxopentanoate => Pyruvate + Acetaldehyde. Acetaldehyde + Pyruvate <=> 4-Hydroxy-2-oxopentanoate (R00750, EC 4.1.3.39). Catalysed by 4-hydroxy 2-oxovalerate aldolase: Strop_3525.
Acetaldehyde => Acetyl-CoA. Acetaldehyde + CoA + NAD+ <=> Acetyl-CoA + NADH + H+ (R00228, EC 1.2.1.10). Catalysed by acetaldehyde dehydrogenase: Strop_3526.
2-Hydroxymuconate <=> gamma-Oxalocrotonate (R03966, EC 5.3.2.6). Catalysed by 4-oxalocrotonate tautomerase: Strop_2370.
gamma-Oxalocrotonate => 2-Hydroxy-2,4-pentadienoate. gamma-Oxalocrotonate <=> 2-Hydroxy-2,4-pentadienoate + CO2 (R02602, EC 4.1.1.77). Catalysed by 2-oxo-3-hexenedioate decarboxylase: Strop_3524.

Compounds on the reference map, across all species
Pyruvate; Acetyl-CoA; Acetaldehyde; Catechol; Anthranilate; Benzoate; 2-Hydroxy-2,4-pentadienoate; Salicylate; 2-Hydroxy-6-oxo-6-phenylhexa-2,4-dienoate; 4-Chlorobenzoate; 2-Hydroxymuconate; Biphenyl-2,3-diol; 4-Chlorophenylacetate; gamma-Oxalocrotonate; 2,2',3-Trihydroxybiphenyl; 4-Hydroxy-2-oxopentanoate; 1,1-Dichloro-2,2-bis(4-chlorophenyl)ethylene; DDT; 4-Chlorobiphenyl; cis-2,3-Dihydro-2,3-dihydroxy-4'-chlorobiphenyl; 2,3-Dihydroxy-4'-chlorobiphenyl; 2-Hydroxy-6-oxo-6-(4'-chlorophenyl)-hexa-2,4-dienoate; Biphenyl; cis-2,3-Dihydro-2,3-dihydroxybiphenyl; 1,1-Dichloro-2-(dihydroxy-4'-chlorophenyl)-2-(4'-chlorophenyl)ethylene; 6-Oxo-2-hydroxy-7-(4'-chlorophenyl)-3,8,8-trichloroocta-2E,4E,7E-trienoate; 2-(4'-Chlorophenyl)-3,3-dichloropropenoate; 2,3,7,8-Tetrachlorodibenzodioxin; Dibenzofuran; 2-Hydroxy-6-oxo-6-(2-hydroxyphenyl)-hexa-2,4-dienoate; Dibenzo-p-dioxin; 2,2',3-Trihydroxydiphenylether; 2-Hydroxy-6-oxo-6-(2-hydroxyphenoxy)-hexa-2,4-dienoate; Carbazole; 2'-Aminobiphenyl-2,3-diol; 2-Hydroxy-6-oxo-(2'-aminophenyl)-hexa-2,4-dienoate; 3,4,3',4'-Tetrachlorobiphenyl; 2-Hydroxy-3-chloropenta-2,4-dienoate; 3,3',4,4',5-Pentachlorobiphenyl; 1,2,3,7,8-Pentachlorodibenzodioxin; 1,2,3,4,7,8-Hexachlorodibenzodioxin; 1,2,3,6,7,8-Hexachlorodibenzodioxin; 1,2,3,7,8,9-Hexachlorodibenzodioxin; 1,2,3,4,6,7,8-Heptachlorodibenzodioxin; 2,3,7,8-Tetrachlorodibenzofuran; 1,2,3,7,8-Pentachlorodibenzofuran; 2,3,4,7,8-Pentachlorodibenzofuran; 1,2,3,4,7,8-Hexachlorodibenzofuran; 1,2,3,7,8,9-Hexachlorodibenzofuran; 1,2,3,6,7,8-Hexachlorodibenzofuran; 2,3,4,6,7,8-Hexachlorodibenzofuran; 1,2,3,4,6,7,8-Heptachlorodibenzofuran; 1,2,3,4,7,8,9-Heptachlorodibenzofuran; 1,2,3,4,6,7,8,9-Octachlorodibenzofuran; 3,4,4',5-Tetrachlorobiphenyl; 3,4,5,3',4',5'-Hexachlorobiphenyl; 2,3,4,3',4'-Pentachlorobiphenyl; 2,3,4,4',5-Pentachlorobiphenyl; 2,3',4,4',5-Pentachlorobiphenyl; 2,3',4,4',5'-Pentachlorobiphenyl; 2,3,3',4,4',5-Hexachlorobiphenyl; 2,3,3',4,4',5'-Hexachlorobiphenyl; 2,3',4,4',5,5'-Hexachlorobiphenyl; 2,3,3',4,4',5,5'-Heptachlorobiphenyl; 1,2,3,4,6,7,8,9-Octachlorodibenzo-p-dioxin; cis-3-[2,2-Dichloro-1-(4-chlorophenyl)vinyl]-6-chlorocyclohexa-3,5-diene-1,2-diol

Related pathways
Citrate cycle (TCA cycle); Tyrosine metabolism; Benzoate degradation; Fluorobenzoate degradation; Pyruvate metabolism; Aminobenzoate degradation
